Pyruvate oxidation in Candidatus Protofrankia datiscae Dg1

Genome GCF_000177615.2 (Actinomycetota); 7 of 10 orthologous groups present.

- AcoB, Pyruvate/2-oxoglutarate/acetoin dehydrogenase complex, dehydrogenase (E1) component, beta subunit (COG0022; EC 1.2.4.1): FSYMDG_RS21965 (WP_237703172.1, 310 aa)
- AceF, Pyruvate/2-oxoglutarate dehydrogenase complex, dihydrolipoamide acyltransferase (E2) component (COG0508; EC 2.3.1.12): FSYMDG_RS04845 (WP_013872472.1, 1251 aa), FSYMDG_RS09450 (WP_013873318.1, 310 aa), FSYMDG_RS15885 (WP_043603800.1, 490 aa), FSYMDG_RS21970 (WP_013875566.1, 534 aa)
- PorA, Pyruvate:ferredoxin oxidoreductase or related 2-oxoacid:ferredoxin oxidoreductase, alpha subunit (COG0674; EC 1.2.7.1): FSYMDG_RS13865 (WP_013874051.1, 614 aa), FSYMDG_RS19670 (WP_013875141.1, 627 aa)
- PorB, Pyruvate:ferredoxin oxidoreductase or related 2-oxoacid:ferredoxin oxidoreductase, beta subunit (COG1013; EC 1.2.7.1): FSYMDG_RS13860 (WP_013874050.1, 344 aa), FSYMDG_RS19675 (WP_013875142.1, 353 aa)
- PorG, Pyruvate:ferredoxin oxidoreductase or related 2-oxoacid:ferredoxin oxidoreductase, gamma subunit (COG1014; EC 1.2.7.1): FSYMDG_RS13865 (WP_013874051.1, 614 aa), FSYMDG_RS19670 (WP_013875141.1, 627 aa)
- AcoA, TPP-dependent pyruvate or acetoin dehydrogenase subunit alpha (COG1071; EC 1.2.4.1): FSYMDG_RS21960 (WP_237703171.1, 471 aa)
- AceE, Pyruvate dehydrogenase complex, dehydrogenase (E1) component (COG2609; EC 1.2.4.1): FSYMDG_RS08620 (WP_043603283.1, 419 aa), FSYMDG_RS08625 (WP_131789826.1, 504 aa), FSYMDG_RS12435 (WP_013873808.1, 929 aa)
Not found in this genome: PorD (COG1144), PflD (COG1882), PDC1 (COG3961)
